Pathway: Pyrimidine metabolism - Pseudoalteromonas espejiana
KEGG pathway pea00240
Organism: Pseudoalteromonas espejiana (Prokaryotes > Bacteria > other Gammaproteobacteria > Pseudoalteromonas)
Genes are placed on KEGG's reference pathway by orthology. The organism may not use every step.
Class: Metabolism > Nucleotide metabolism

Pyrimidine deoxyribonucleotide biosynthesis, UDP => dTTP (module M00938, complete in this genome):
(1) UDP => dUDP. dUDP + Thioredoxin disulfide + H2O <=> Thioredoxin + UDP (R02018, EC 1.17.4.1). Catalysed by ribonucleoside-diphosphate reductase alpha chain: nrdA (PESP_a1829); ribonucleoside-diphosphate reductase beta chain: nrdB (PESP_a1828).
(2) dUDP <=> dUTP. ATP + dUDP <=> ADP + dUTP (R02331, EC 2.7.4.6). Catalysed by nucleoside-diphosphate kinase: ndk (PESP_b0280).
(3) dUTP => dUMP. dUTP + H2O <=> dUMP + Diphosphate (R02100, EC 3.6.1.23). Catalysed by dUTP diphosphatase: dut (PESP_a0152).
(4) dUMP => dTMP. dUMP + 5,10-Methylenetetrahydrofolate <=> Dihydrofolate + dTMP (R02101, EC 2.1.1.45). Catalysed by thymidylate synthase: thyA (PESP_a2929).
(5) dTMP => dTDP. ATP + dTMP <=> ADP + dTDP (R02094, EC 2.7.4.9). Catalysed by dTMP kinase: tmk (PESP_a1589).
(6) dTDP <=> dTTP. ATP + dTDP <=> ADP + dTTP (R02093, EC 2.7.4.6). Catalysed by nucleoside-diphosphate kinase: ndk.

Pyrimidine ribonucleotide biosynthesis, UMP => UDP/UTP,CDP/CTP (module M00052, complete in this genome):
(1) UMP <=> UDP. ATP + UMP <=> ADP + UDP (R00158, EC 2.7.4.22). Catalysed by uridylate kinase: pyrH (PESP_a2655).
(2) UDP <=> UTP. ATP + UDP <=> ADP + UTP (R00156, EC 2.7.4.6). Catalysed by nucleoside-diphosphate kinase: ndk.
(3) UTP => CTP. ATP + UTP + Ammonia <=> ADP + Orthophosphate + CTP (R00571, EC 6.3.4.2). Catalysed by CTP synthase: pyrG (PESP_a2937). Alternatively: ATP + UTP + L-Glutamine + H2O <=> ADP + Orthophosphate + CTP + L-Glutamate (R00573, EC 6.3.4.2). Catalysed by CTP synthase: pyrG.
(4) CTP <=> CDP. ATP + CDP <=> ADP + CTP (R00570, EC 2.7.4.6). Catalysed by nucleoside-diphosphate kinase: ndk.

Deoxyribonucleotide biosynthesis, ADP/GDP/CDP/UDP => dATP/dGTP/dCTP/dUTP (module M00053, complete in this genome):
(1) ADP => dADP. dADP + Thioredoxin disulfide + H2O <=> Thioredoxin + ADP (R02017, EC 1.17.4.1). Catalysed by ribonucleoside-diphosphate reductase alpha chain: nrdA; ribonucleoside-diphosphate reductase beta chain: nrdB.
(2) dADP => dATP. ATP + dADP <=> ADP + dATP (R01137, EC 2.7.4.6). Catalysed by nucleoside-diphosphate kinase: ndk.
(3) New starting compound: GDP => dGDP. dGDP + Thioredoxin disulfide + H2O <=> GDP + Thioredoxin (R02019, EC 1.17.4.1). Catalysed by ribonucleoside-diphosphate reductase alpha chain: nrdA; ribonucleoside-diphosphate reductase beta chain: nrdB.
(4) dGDP => dGTP. ATP + dGDP <=> ADP + dGTP (R01857, EC 2.7.4.6). Catalysed by nucleoside-diphosphate kinase: ndk.
(5) New starting compound: CDP => dCDP. dCDP + Thioredoxin disulfide + H2O <=> Thioredoxin + CDP (R02024, EC 1.17.4.1). Catalysed by ribonucleoside-diphosphate reductase alpha chain: nrdA; ribonucleoside-diphosphate reductase beta chain: nrdB.
(6) dCDP <=> dCTP. ATP + dCDP <=> ADP + dCTP (R02326, EC 2.7.4.6). Catalysed by nucleoside-diphosphate kinase: ndk.
(7) New starting compound: UDP => dUDP. Reaction R02018 (nrdA, nrdB), as in step 1 of module M00938.
(8) dUDP <=> dUTP. Reaction R02331 (ndk), as in step 2 of module M00938.

De novo pyrimidine biosynthesis, glutamine (+ PRPP) => UMP (module M00051, partly present):
(1) L-Glutamine => Carbamoyl phosphate. 2 ATP + L-Glutamine + HCO3- + H2O <=> 2 ADP + Orthophosphate + L-Glutamate + Carbamoyl phosphate (R00575, EC 6.3.5.5). Catalysed by carbamoyl-phosphate synthase large subunit: carB (PESP_a2373); carbamoyl-phosphate synthase small subunit: carA (PESP_a2374).
(2) Carbamoyl phosphate => N-Carbamoyl-L-aspartate. Carbamoyl phosphate + L-Aspartate <=> Orthophosphate + N-Carbamoyl-L-aspartate (R01397, EC 2.1.3.2). Catalysed by aspartate carbamoyltransferase catalytic subunit: pyrB (PESP_a1036).
(3) N-Carbamoyl-L-aspartate <=> (S)-Dihydroorotate. (S)-Dihydroorotate + H2O <=> N-Carbamoyl-L-aspartate (R01993, EC 3.5.2.3). Catalysed by dihydroorotase: pyrC (PESP_a2433), pyrC (PESP_b0054).
(4) (S)-Dihydroorotate <=> Orotate. (S)-Dihydroorotate + Quinone <=> Orotate + Hydroquinone (R01868, EC 1.3.5.2). Catalysed by dihydroorotate dehydrogenase: pyrD (PESP_a2087).
(5) Orotate + 5-Phospho-alpha-D-ribose 1-diphosphate <=> Orotidine 5'-phosphate. Orotidine 5'-phosphate + Diphosphate <=> Orotate + 5-Phospho-alpha-D-ribose 1-diphosphate (R01870, EC 2.4.2.10). Catalysed by orotate phosphoribosyltransferase: pyrE (PESP_a3570).
(6) Orotidine 5'-phosphate => UMP. Orotidine 5'-phosphate <=> UMP + CO2 (R00965, EC 4.1.1.23). Catalysed by orotidine-5'-phosphate decarboxylase: pyrF (PESP_a1841).

Further reactions:
  Uracil => UMP. UMP + Diphosphate <=> Uracil + 5-Phospho-alpha-D-ribose 1-diphosphate (R00966, EC 2.4.2.9). Catalysed by uracil phosphoribosyltransferase: upp (PESP_b0657).
  UMP => Uridine. UMP + H2O <=> Uridine + Orthophosphate (R00963, EC 3.1.3.5, 3.1.3.-). Catalysed by 5'/3'-nucleotidase: surE (PESP_a3005); pyrimidine 5'-nucleotidase: PESP_a3278; 5'-nucleotidase / UDP-sugar diphosphatase: PESP_a2770, ushA (PESP_b0608).
  Uridine => UMP. ATP + Uridine <=> ADP + UMP (R00964, EC 2.7.1.48). Catalysed by uridine kinase: udk (PESP_b0187).
  UMP => Uracil. UMP + H2O <=> Uracil + D-Ribose 5-phosphate (R12955, EC 3.2.2.10). Catalysed by pyrimidine/purine-5'-nucleotide nucleosidase: PESP_b0755.
  Uridine => UMP. UTP + Uridine <=> UDP + UMP (R00967). Catalysed by uridine kinase: udk.
  Uridine => UMP. GTP + Uridine <=> GDP + UMP (R00968, EC 2.7.1.48). Catalysed by uridine kinase: udk.
  Uridine => UMP. ITP + Uridine <=> IDP + UMP (R00970). Catalysed by uridine kinase: udk.
  Uridine <=> Uracil. Uridine + Orthophosphate <=> Uracil + alpha-D-Ribose 1-phosphate (R01876, EC 2.4.2.2, 2.4.2.3). Catalysed by uridine phosphorylase: udp (PESP_b0566); purine/pyrimidine-nucleoside phosphorylase: PESP_a3023.
  Uridine => UMP. dGTP + Uridine <=> dGDP + UMP (R01880). Catalysed by uridine kinase: udk.
  Uridine => UMP. dTTP + Uridine <=> dTDP + UMP (R02097). Catalysed by uridine kinase: udk.
  Uridine => UMP. dCTP + Uridine <=> dCDP + UMP (R02327). Catalysed by uridine kinase: udk.
  Uridine => UMP. dUTP + Uridine <=> dUDP + UMP (R02332). Catalysed by uridine kinase: udk.
  dUMP => dUDP. ATP + dUMP <=> ADP + dUDP (R02098, EC 2.7.4.9). Catalysed by dTMP kinase: tmk.
  dUMP => Deoxyuridine. dUMP + H2O <=> Deoxyuridine + Orthophosphate (R02102, EC 3.1.3.5, 3.1.3.-). Catalysed by 5'/3'-nucleotidase: surE; pyrimidine 5'-nucleotidase: PESP_a3278; 5'-nucleotidase / UDP-sugar diphosphatase: PESP_a2770, ushA.
  Deoxyuridine => dUMP. ATP + Deoxyuridine <=> ADP + dUMP (R02099, EC 2.7.1.21). Catalysed by thymidine kinase: tdk (PESP_b0538).
  Deoxyuridine <=> Uracil. Deoxyuridine + Orthophosphate <=> Uracil + 2-Deoxy-D-ribose 1-phosphate (R02484, EC 2.4.2.3). Catalysed by uridine phosphorylase: udp.
  dTMP => Thymidine. dTMP + H2O <=> Thymidine + Orthophosphate (R01569, EC 3.1.3.5, 3.1.3.-). Catalysed by 5'/3'-nucleotidase: surE; pyrimidine 5'-nucleotidase: PESP_a3278; 5'-nucleotidase / UDP-sugar diphosphatase: PESP_a2770, ushA.
  Thymidine => dTMP. ATP + Thymidine <=> ADP + dTMP (R01567, EC 2.7.1.21). Catalysed by thymidine kinase: tdk.
  dTMP => Thymine. dTMP + H2O <=> Thymine + 2-Deoxy-D-ribose 1-phosphate (R12956, EC 3.2.2.10). Catalysed by pyrimidine/purine-5'-nucleotide nucleosidase: PESP_b0755.
  Thymidine <=> Thymine + 2-Deoxy-D-ribose 1-phosphate. Thymidine + Orthophosphate <=> Thymine + 2-Deoxy-D-ribose 1-phosphate (R01570, EC 2.4.2.2). Catalysed by purine/pyrimidine-nucleoside phosphorylase: PESP_a3023.
  dTTP => dTMP. dTTP + H2O <=> dTMP + Diphosphate (R11323, EC 3.6.1.9, 3.6.1.-). Catalysed by nucleoside triphosphate diphosphatase: mazG (PESP_a2938); nucleoside triphosphate pyrophosphatase: maf (PESP_a0425).
  UTP => UMP. UTP + H2O <=> UMP + Diphosphate (R00662, EC 3.6.1.9, 3.6.1.-). Catalysed by nucleoside triphosphate diphosphatase: mazG; nucleoside triphosphate pyrophosphatase: maf; UTP pyrophosphatase: PESP_a1425.
  CTP => CMP. CTP + H2O <=> CMP + Diphosphate (R00515, EC 3.6.1.9, 3.6.1.-). Catalysed by nucleoside triphosphate diphosphatase: mazG; nucleoside triphosphate pyrophosphatase: maf.
  CMP => Cytosine. CMP + H2O <=> Cytosine + D-Ribose 5-phosphate (R00510, EC 3.2.2.10). Catalysed by pyrimidine/purine-5'-nucleotide nucleosidase: PESP_b0755.
  Cytosine <=> Cytidine. Cytidine + Orthophosphate <=> Cytosine + alpha-D-Ribose 1-phosphate (R02296, EC 2.4.2.2). Catalysed by purine/pyrimidine-nucleoside phosphorylase: PESP_a3023.
  Cytidine => CMP. ATP + Cytidine <=> ADP + CMP (R00513, EC 2.7.1.48). Catalysed by uridine kinase: udk.
  CMP => Cytidine. CMP + H2O <=> Cytidine + Orthophosphate (R00511, EC 3.1.3.5, 3.1.3.-). Catalysed by 5'/3'-nucleotidase: surE; pyrimidine 5'-nucleotidase: PESP_a3278; 5'-nucleotidase / UDP-sugar diphosphatase: PESP_a2770, ushA.
  Cytidine => CMP. UTP + Cytidine <=> UDP + CMP (R00516). Catalysed by uridine kinase: udk.
  CMP <=> CDP. ATP + CMP <=> ADP + CDP (R00512, EC 2.7.4.25). Catalysed by CMP/dCMP kinase: cmk (PESP_a1836).
  dCMP => Deoxycytidine. dCMP + H2O <=> Deoxycytidine + Orthophosphate (R01664, EC 3.1.3.5, 3.1.3.-). Catalysed by 5'/3'-nucleotidase: surE; pyrimidine 5'-nucleotidase: PESP_a3278; 5'-nucleotidase / UDP-sugar diphosphatase: PESP_a2770, ushA.
  dCMP <=> dCDP. ATP + dCMP <=> ADP + dCDP (R01665, EC 2.7.4.25). Catalysed by CMP/dCMP kinase: cmk.
  2'-Deoxy-5-hydroxymethylcytidine-5'-diphosphate => 2'-Deoxy-5-hydroxymethylcytidine-5'-triphosphate. 2'-Deoxy-5-hydroxymethylcytidine-5'-diphosphate + ATP <=> 2'-Deoxy-5-hydroxymethylcytidine-5'-triphosphate + ADP (R00139, EC 2.7.4.6). Catalysed by nucleoside-diphosphate kinase: ndk.
  Deoxycytidine => Deoxyuridine. Deoxycytidine + H2O <=> Deoxyuridine + Ammonia (R02485, EC 3.5.4.5). Catalysed by cytidine deaminase: cdd (PESP_b0565).
  dCTP => dUTP. dCTP + H2O <=> dUTP + Ammonia (R02325, EC 3.5.4.13). Catalysed by dCTP deaminase: PESP_a0155, dcd (PESP_a1638).
  Cytidine => CMP. GTP + Cytidine <=> GDP + CMP (R00517, EC 2.7.1.48). Catalysed by uridine kinase: udk.
  Cytidine => CMP. dATP + Cytidine <=> dADP + CMP (R01548). Catalysed by uridine kinase: udk.
  Cytidine => Uridine. Cytidine + H2O <=> Uridine + Ammonia (R01878, EC 3.5.4.5). Catalysed by cytidine deaminase: cdd.
  Cytidine => CMP. dGTP + Cytidine <=> dGDP + CMP (R02091). Catalysed by uridine kinase: udk.
  Cytidine => CMP. dCTP + Cytidine <=> dCDP + CMP (R02371). Catalysed by uridine kinase: udk.
  Cytidine => CMP. dUTP + Cytidine <=> dUDP + CMP (R02372). Catalysed by uridine kinase: udk.
  2',3'-Cyclic UMP => 3'-UMP. 2',3'-Cyclic UMP + H2O <=> 3'-UMP (R03538, EC 3.1.4.16). Catalysed by 2',3'-cyclic-nucleotide 2'-phosphodiesterase / 3'-nucleotidase: cpdB (PESP_a0819).
  3'-UMP => Uridine. 3'-UMP + H2O <=> Uridine + Orthophosphate (R01877, EC 3.1.3.6). Catalysed by 2',3'-cyclic-nucleotide 2'-phosphodiesterase / 3'-nucleotidase: cpdB; 5'/3'-nucleotidase: surE.
  2',3'-Cyclic CMP => 3'-CMP. 2',3'-Cyclic CMP + H2O <=> 3'-CMP (R03929, EC 3.1.4.16). Catalysed by 2',3'-cyclic-nucleotide 2'-phosphodiesterase / 3'-nucleotidase: cpdB.
  3'-CMP => Cytidine. 3'-CMP + H2O <=> Cytidine + Orthophosphate (R02370, EC 3.1.3.6). Catalysed by 2',3'-cyclic-nucleotide 2'-phosphodiesterase / 3'-nucleotidase: cpdB; 5'/3'-nucleotidase: surE.

Modules complete in this genome:
  Pyrimidine ribonucleotide biosynthesis, UMP => UDP/UTP,CDP/CTP (M00052)
  Deoxyribonucleotide biosynthesis, ADP/GDP/CDP/UDP => dATP/dGTP/dCTP/dUTP (M00053)
  Pyrimidine deoxyribonucleotide biosynthesis, UDP => dTTP (M00938)
